Protein translocation > endoplasmic reticulum > co-translational insertion system > SRP (signal recognition particle) complex > component SRP72
Spirodela polyrhiza, MapMan bin assignment (MapMan store resource 545)

Identifier: 23.3.1.1.2
Parent bin: Protein translocation > endoplasmic reticulum > co-translational insertion system > SRP (signal recognition particle) complex

Genes assigned to this bin (1):
- spipo20g0003900
